# IDE
Organism: Homo sapiens

Predicted complexes listed under this subunit:
- IDE, HOXC9 [hu.MAP3]
- IDE, CASP3, THOP1 [hu.MAP]
- IDE, HOXC9, ILKAP [hu.MAP2]
- IDE, SAXO4, DCANP1 [hu.MAP3]
- VIM, KRT7, IDE, NES [hu.MAP3]
- IDE, SERPINB8, CFAP298 [hu.MAP]
- NEFL, VIM, KRT7, IDE, NES, INA [hu.MAP3]
- NEFL, NEFM, VIM, KRT7, NEFH, IDE, NES, INA [hu.MAP3]
- BICDL2, SYNM, NEFL, NEFM, VIM, KRT7, NEFH, IDE, DES, NES, INA, SYNC [hu.MAP3]
- BICDL2, SYNM, NEFL, NEFM, VIM, KRT7, GFAP, IDE, DES, PRPH, NES, INA, SPATA22, DCANP1, RSPRY1, GAN, SYNC [hu.MAP3]